Exopolysaccharide biosynthesis - Chryseobacterium daecheongense
KEGG pathway cdae00543
Organism: Chryseobacterium daecheongense (Prokaryotes > Bacteria > Bacteroidota > Chryseobacterium)
The steps and any description are KEGG's general ones. This genome's genes are matched to them by orthology.
Class: Metabolism > Glycan biosynthesis and metabolism

## Genes
- MUU74_06650: undecaprenyl/decaprenyl-phosphate alpha-N-acetylglucosaminyl 1-phosphate transferase [K02851; EC 2.7.8.33, 2.7.8.35]
- MUU74_03620: hypothetical protein [K19294]
- MUU74_03655: serine acetyltransferase [K00640; EC 2.3.1.30]
- MUU74_13495: serine O-acetyltransferase [K00640; EC 2.3.1.30]
